MapMan bin: Carbohydrate metabolism > nucleotide sugar biosynthesis > UDP-D-glucuronic acid biosynthesis > myo-inositol oxidation pathway (MIOP) > myo-inositol oxygenase
Species: Eucalyptus grandis
Database: MapMan bin assignment (PLAZA 5.0)
Identifier: 3.13.3.2.1
Parent bin: Carbohydrate metabolism > nucleotide sugar biosynthesis > UDP-D-glucuronic acid biosynthesis > myo-inositol oxidation pathway (MIOP)

Genes assigned to this bin (3):
- MIOX (myo-inositol oxygenase)
- LOC104449934 (inositol oxygenase 1)
- LOC104453990 (inositol oxygenase 1)
